RNA processing > pre-mRNA splicing > U2-type-intron-specific major spliceosome > U1 small nuclear ribonucleoprotein particle (snRNP) > accessory protein activities > pre-mRNA-processing protein (PRP40C)
Carica papaya, MapMan bin assignment (PLAZA 5.0)

Identifier: 16.2.1.1.5.5
Parent bin: RNA processing > pre-mRNA splicing > U2-type-intron-specific major spliceosome > U1 small nuclear ribonucleoprotein particle (snRNP) > accessory protein activities

Genes assigned to this bin (1):
- Cpa.g.sc63.9
